Regulon: HL.SW.v1.0.G044551 targets (part 3 of 4)
Species: Humulus lupulus
Database: PlantRegMap
Method: promoter scan with the factor's binding motif, no further support

Genes with the motif in their promoter, continued:
HL.SW.v1.0.G025379, HL.SW.v1.0.G004481, HL.SW.v1.0.G025439, HL.SW.v1.0.G036897, HL.SW.v1.0.G040164, HL.SW.v1.0.G018327, HL.SW.v1.0.G014532, HL.SW.v1.0.G019021, HL.SW.v1.0.G000536, HL.SW.v1.0.G044972, HL.SW.v1.0.G045769, HL.SW.v1.0.G021879, HL.SW.v1.0.G034522, HL.SW.v1.0.G001910, HL.SW.v1.0.G017400, HL.SW.v1.0.G033599, HL.SW.v1.0.G038454, HL.SW.v1.0.G033034, HL.SW.v1.0.G031009, HL.SW.v1.0.G005633, HL.SW.v1.0.G043278, HL.SW.v1.0.G021007, HL.SW.v1.0.G023322, HL.SW.v1.0.G046499, HL.SW.v1.0.G019063,
HL.SW.v1.0.G002361, HL.SW.v1.0.G027630, HL.SW.v1.0.G024264, HL.SW.v1.0.G034157, HL.SW.v1.0.G014601, HL.SW.v1.0.G044490, HL.SW.v1.0.G022805, HL.SW.v1.0.G007113, HL.SW.v1.0.G013810, HL.SW.v1.0.G001524, HL.SW.v1.0.G000486, HL.SW.v1.0.G002042, HL.SW.v1.0.G029756, HL.SW.v1.0.G008190, HL.SW.v1.0.G046735, HL.SW.v1.0.G030037, HL.SW.v1.0.G010694, HL.SW.v1.0.G027435, HL.SW.v1.0.G017566, HL.SW.v1.0.G046096, HL.SW.v1.0.G023320, HL.SW.v1.0.G014119, HL.SW.v1.0.G037244, HL.SW.v1.0.G042548, HL.SW.v1.0.G031905,
HL.SW.v1.0.G042921, HL.SW.v1.0.G031511, HL.SW.v1.0.G003789, HL.SW.v1.0.G036689, HL.SW.v1.0.G043846, HL.SW.v1.0.G008729, HL.SW.v1.0.G012636, HL.SW.v1.0.G037596, HL.SW.v1.0.G005326, HL.SW.v1.0.G001965, HL.SW.v1.0.G016773, HL.SW.v1.0.G021599, HL.SW.v1.0.G007034, HL.SW.v1.0.G021529, HL.SW.v1.0.G000389, HL.SW.v1.0.G034466, HL.SW.v1.0.G035858, HL.SW.v1.0.G023845, HL.SW.v1.0.G017508, HL.SW.v1.0.G026854, HL.SW.v1.0.G021078, HL.SW.v1.0.G033488, HL.SW.v1.0.G026909, HL.SW.v1.0.G037874, HL.SW.v1.0.G044472,
HL.SW.v1.0.G029514, HL.SW.v1.0.G040654, HL.SW.v1.0.G034289, HL.SW.v1.0.G020325, HL.SW.v1.0.G026670, HL.SW.v1.0.G016128, HL.SW.v1.0.G004270, HL.SW.v1.0.G033683, HL.SW.v1.0.G033216, HL.SW.v1.0.G017475, HL.SW.v1.0.G016442, HL.SW.v1.0.G020488, HL.SW.v1.0.G035708, HL.SW.v1.0.G015985, HL.SW.v1.0.G018149, HL.SW.v1.0.G010927, HL.SW.v1.0.G023446, HL.SW.v1.0.G010432, HL.SW.v1.0.G044284, HL.SW.v1.0.G018560, HL.SW.v1.0.G018856, HL.SW.v1.0.G023429, HL.SW.v1.0.G029374, HL.SW.v1.0.G002961, HL.SW.v1.0.G023487,
HL.SW.v1.0.G017164, HL.SW.v1.0.G031024, HL.SW.v1.0.G028690, HL.SW.v1.0.G025924, HL.SW.v1.0.G033686, HL.SW.v1.0.G018209, HL.SW.v1.0.G010555, HL.SW.v1.0.G016135, HL.SW.v1.0.G023843, HL.SW.v1.0.G030944, HL.SW.v1.0.G024727, HL.SW.v1.0.G020819, HL.SW.v1.0.G043569, HL.SW.v1.0.G032713, HL.SW.v1.0.G033589, HL.SW.v1.0.G020601, HL.SW.v1.0.G045789, HL.SW.v1.0.G011633, HL.SW.v1.0.G032858, HL.SW.v1.0.G000995, HL.SW.v1.0.G008426, HL.SW.v1.0.G045764, HL.SW.v1.0.G022344, HL.SW.v1.0.G001252, HL.SW.v1.0.G045728,
HL.SW.v1.0.G042769, HL.SW.v1.0.G034135, HL.SW.v1.0.G039257, HL.SW.v1.0.G020245, HL.SW.v1.0.G037163, HL.SW.v1.0.G008421, HL.SW.v1.0.G030098, HL.SW.v1.0.G036312, HL.SW.v1.0.G007766, HL.SW.v1.0.G038007, HL.SW.v1.0.G022730, HL.SW.v1.0.G038691, HL.SW.v1.0.G024226, HL.SW.v1.0.G011952, HL.SW.v1.0.G007683, HL.SW.v1.0.G041845, HL.SW.v1.0.G020053, HL.SW.v1.0.G029442, HL.SW.v1.0.G030133, HL.SW.v1.0.G039829, HL.SW.v1.0.G029130, HL.SW.v1.0.G039401, HL.SW.v1.0.G000114, HL.SW.v1.0.G039083, HL.SW.v1.0.G006160,
HL.SW.v1.0.G030525, HL.SW.v1.0.G008349, HL.SW.v1.0.G010703, HL.SW.v1.0.G024939, HL.SW.v1.0.G013213, HL.SW.v1.0.G022132, HL.SW.v1.0.G019876, HL.SW.v1.0.G024426, HL.SW.v1.0.G027670, HL.SW.v1.0.G036679, HL.SW.v1.0.G020369, HL.SW.v1.0.G009524, HL.SW.v1.0.G028558, HL.SW.v1.0.G012768, HL.SW.v1.0.G015633, HL.SW.v1.0.G042320, HL.SW.v1.0.G018582, HL.SW.v1.0.G007451, HL.SW.v1.0.G015825, HL.SW.v1.0.G022074, HL.SW.v1.0.G005769, HL.SW.v1.0.G027144, HL.SW.v1.0.G018661, HL.SW.v1.0.G015866, HL.SW.v1.0.G017449,
HL.SW.v1.0.G044960, HL.SW.v1.0.G025114, HL.SW.v1.0.G002183, HL.SW.v1.0.G000914, HL.SW.v1.0.G019602, HL.SW.v1.0.G023395, HL.SW.v1.0.G004804, HL.SW.v1.0.G037100, HL.SW.v1.0.G002684, HL.SW.v1.0.G046462, HL.SW.v1.0.G006698, HL.SW.v1.0.G009272, HL.SW.v1.0.G029608, HL.SW.v1.0.G028576, HL.SW.v1.0.G008170, HL.SW.v1.0.G032178, HL.SW.v1.0.G045243, HL.SW.v1.0.G046662, HL.SW.v1.0.G031827, HL.SW.v1.0.G005789, HL.SW.v1.0.G031397, HL.SW.v1.0.G027901, HL.SW.v1.0.G024849, HL.SW.v1.0.G025531, HL.SW.v1.0.G026098,
HL.SW.v1.0.G015356, HL.SW.v1.0.G019112, HL.SW.v1.0.G036838, HL.SW.v1.0.G027036, HL.SW.v1.0.G001624, HL.SW.v1.0.G000611, HL.SW.v1.0.G027216, HL.SW.v1.0.G029795, HL.SW.v1.0.G023752, HL.SW.v1.0.G030426, HL.SW.v1.0.G008445, HL.SW.v1.0.G001026, HL.SW.v1.0.G016697, HL.SW.v1.0.G033375, HL.SW.v1.0.G009117, HL.SW.v1.0.G032163, HL.SW.v1.0.G005714, HL.SW.v1.0.G008651, HL.SW.v1.0.G007837, HL.SW.v1.0.G030433, HL.SW.v1.0.G000390, HL.SW.v1.0.G012170, HL.SW.v1.0.G017237, HL.SW.v1.0.G021677, HL.SW.v1.0.G000004,
HL.SW.v1.0.G023193, HL.SW.v1.0.G032884, HL.SW.v1.0.G045270, HL.SW.v1.0.G037418, HL.SW.v1.0.G045733, HL.SW.v1.0.G021734, HL.SW.v1.0.G046066, HL.SW.v1.0.G034845, HL.SW.v1.0.G037305, HL.SW.v1.0.G036759, HL.SW.v1.0.G034367, HL.SW.v1.0.G001426, HL.SW.v1.0.G046397, HL.SW.v1.0.G021401, HL.SW.v1.0.G007448, HL.SW.v1.0.G020312, HL.SW.v1.0.G025385, HL.SW.v1.0.G045671, HL.SW.v1.0.G000038, HL.SW.v1.0.G023213, HL.SW.v1.0.G033407, HL.SW.v1.0.G044548, HL.SW.v1.0.G044170, HL.SW.v1.0.G018745, HL.SW.v1.0.G045999,
HL.SW.v1.0.G028191, HL.SW.v1.0.G023352, HL.SW.v1.0.G021105, HL.SW.v1.0.G008144, HL.SW.v1.0.G011568, HL.SW.v1.0.G039897, HL.SW.v1.0.G035052, HL.SW.v1.0.G018978, HL.SW.v1.0.G029917, HL.SW.v1.0.G009392, HL.SW.v1.0.G026826, HL.SW.v1.0.G039077, HL.SW.v1.0.G039916, HL.SW.v1.0.G005666, HL.SW.v1.0.G037201, HL.SW.v1.0.G009534, HL.SW.v1.0.G009107, HL.SW.v1.0.G000988, HL.SW.v1.0.G031556, HL.SW.v1.0.G044558, HL.SW.v1.0.G016928, HL.SW.v1.0.G022354, HL.SW.v1.0.G022875, HL.SW.v1.0.G007196, HL.SW.v1.0.G024516,
HL.SW.v1.0.G017843, HL.SW.v1.0.G016061, HL.SW.v1.0.G015590, HL.SW.v1.0.G006130, HL.SW.v1.0.G005720, HL.SW.v1.0.G015248, HL.SW.v1.0.G014520, HL.SW.v1.0.G007464, HL.SW.v1.0.G019194, HL.SW.v1.0.G031034, HL.SW.v1.0.G009433, HL.SW.v1.0.G018381, HL.SW.v1.0.G039906, HL.SW.v1.0.G025400, HL.SW.v1.0.G031426, HL.SW.v1.0.G025940, HL.SW.v1.0.G037186, HL.SW.v1.0.G003106, HL.SW.v1.0.G035548, HL.SW.v1.0.G012446, HL.SW.v1.0.G031560, HL.SW.v1.0.G020567, HL.SW.v1.0.G041260, HL.SW.v1.0.G012987, HL.SW.v1.0.G000619,
HL.SW.v1.0.G033727, HL.SW.v1.0.G015504, HL.SW.v1.0.G021591, HL.SW.v1.0.G034947, HL.SW.v1.0.G038076, HL.SW.v1.0.G003346, HL.SW.v1.0.G019877, HL.SW.v1.0.G005484, HL.SW.v1.0.G004170, HL.SW.v1.0.G024766, HL.SW.v1.0.G032371, HL.SW.v1.0.G017282, HL.SW.v1.0.G020138, HL.SW.v1.0.G013932, HL.SW.v1.0.G001008, HL.SW.v1.0.G015427, HL.SW.v1.0.G015792, HL.SW.v1.0.G018512, HL.SW.v1.0.G040486, HL.SW.v1.0.G037807, HL.SW.v1.0.G023738, HL.SW.v1.0.G000618, HL.SW.v1.0.G032776, HL.SW.v1.0.G022577, HL.SW.v1.0.G039102,
HL.SW.v1.0.G036030, HL.SW.v1.0.G035728, HL.SW.v1.0.G027065, HL.SW.v1.0.G040170, HL.SW.v1.0.G036431, HL.SW.v1.0.G012316, HL.SW.v1.0.G032104, HL.SW.v1.0.G040517, HL.SW.v1.0.G017200, HL.SW.v1.0.G017514, HL.SW.v1.0.G034952, HL.SW.v1.0.G032974, HL.SW.v1.0.G019782, HL.SW.v1.0.G025962, HL.SW.v1.0.G041926, HL.SW.v1.0.G015470, HL.SW.v1.0.G027898, HL.SW.v1.0.G039820, HL.SW.v1.0.G022402, HL.SW.v1.0.G017180, HL.SW.v1.0.G006679, HL.SW.v1.0.G001091, HL.SW.v1.0.G010860, HL.SW.v1.0.G036429, HL.SW.v1.0.G015901,
HL.SW.v1.0.G010080, HL.SW.v1.0.G042911, HL.SW.v1.0.G014484, HL.SW.v1.0.G018055, HL.SW.v1.0.G000157, HL.SW.v1.0.G014375, HL.SW.v1.0.G000120, HL.SW.v1.0.G035326, HL.SW.v1.0.G026658, HL.SW.v1.0.G039688, HL.SW.v1.0.G045593, HL.SW.v1.0.G012972, HL.SW.v1.0.G002769, HL.SW.v1.0.G030270, HL.SW.v1.0.G028338, HL.SW.v1.0.G041744, HL.SW.v1.0.G028764, HL.SW.v1.0.G031656, HL.SW.v1.0.G002104, HL.SW.v1.0.G016452, HL.SW.v1.0.G015850, HL.SW.v1.0.G002859, HL.SW.v1.0.G042873, HL.SW.v1.0.G024182, HL.SW.v1.0.G025998,
HL.SW.v1.0.G030302, HL.SW.v1.0.G022835, HL.SW.v1.0.G031804, HL.SW.v1.0.G021311, HL.SW.v1.0.G001260, HL.SW.v1.0.G002501, HL.SW.v1.0.G009163, HL.SW.v1.0.G008152, HL.SW.v1.0.G021706, HL.SW.v1.0.G026414, HL.SW.v1.0.G011225, HL.SW.v1.0.G006146, HL.SW.v1.0.G015721, HL.SW.v1.0.G003538, HL.SW.v1.0.G012952, HL.SW.v1.0.G033720, HL.SW.v1.0.G020029, HL.SW.v1.0.G024599, HL.SW.v1.0.G045025, HL.SW.v1.0.G027342, HL.SW.v1.0.G000221, HL.SW.v1.0.G009903, HL.SW.v1.0.G037024, HL.SW.v1.0.G035610, HL.SW.v1.0.G028020,
HL.SW.v1.0.G030023, HL.SW.v1.0.G045153, HL.SW.v1.0.G012969, HL.SW.v1.0.G046172, HL.SW.v1.0.G031606, HL.SW.v1.0.G039790, HL.SW.v1.0.G017450, HL.SW.v1.0.G023471, HL.SW.v1.0.G010889, HL.SW.v1.0.G006810, HL.SW.v1.0.G018554, HL.SW.v1.0.G003676, HL.SW.v1.0.G011960, HL.SW.v1.0.G016849, HL.SW.v1.0.G042887, HL.SW.v1.0.G009213, HL.SW.v1.0.G043477, HL.SW.v1.0.G006029, HL.SW.v1.0.G004190, HL.SW.v1.0.G029459, HL.SW.v1.0.G008059, HL.SW.v1.0.G043353, HL.SW.v1.0.G036837, HL.SW.v1.0.G023331, HL.SW.v1.0.G028999,
HL.SW.v1.0.G037817, HL.SW.v1.0.G019591, HL.SW.v1.0.G033740, HL.SW.v1.0.G002509, HL.SW.v1.0.G043103, HL.SW.v1.0.G019611, HL.SW.v1.0.G025418, HL.SW.v1.0.G002382, HL.SW.v1.0.G045051, HL.SW.v1.0.G019016, HL.SW.v1.0.G036039, HL.SW.v1.0.G044524, HL.SW.v1.0.G033566, HL.SW.v1.0.G002072, HL.SW.v1.0.G042181, HL.SW.v1.0.G036086, HL.SW.v1.0.G032571, HL.SW.v1.0.G033836, HL.SW.v1.0.G044740, HL.SW.v1.0.G008147, HL.SW.v1.0.G022173, HL.SW.v1.0.G013634, HL.SW.v1.0.G023493, HL.SW.v1.0.G041579, HL.SW.v1.0.G032322,
HL.SW.v1.0.G028889, HL.SW.v1.0.G000499, HL.SW.v1.0.G017963, HL.SW.v1.0.G035528, HL.SW.v1.0.G044640, HL.SW.v1.0.G010438, HL.SW.v1.0.G013510, HL.SW.v1.0.G033913, HL.SW.v1.0.G038244, HL.SW.v1.0.G040715, HL.SW.v1.0.G015260, HL.SW.v1.0.G007543, HL.SW.v1.0.G032948, HL.SW.v1.0.G001710, HL.SW.v1.0.G011405, HL.SW.v1.0.G022786, HL.SW.v1.0.G023535, HL.SW.v1.0.G042584, HL.SW.v1.0.G036795, HL.SW.v1.0.G012777, HL.SW.v1.0.G007149, HL.SW.v1.0.G032214, HL.SW.v1.0.G017459, HL.SW.v1.0.G010097, HL.SW.v1.0.G036627,
HL.SW.v1.0.G017406, HL.SW.v1.0.G031462, HL.SW.v1.0.G012048, HL.SW.v1.0.G006461, HL.SW.v1.0.G032830, HL.SW.v1.0.G024624, HL.SW.v1.0.G021785, HL.SW.v1.0.G014352, HL.SW.v1.0.G034656, HL.SW.v1.0.G035307, HL.SW.v1.0.G002851, HL.SW.v1.0.G006919, HL.SW.v1.0.G004621, HL.SW.v1.0.G019007, HL.SW.v1.0.G018972, HL.SW.v1.0.G019541, HL.SW.v1.0.G027584, HL.SW.v1.0.G032849, HL.SW.v1.0.G042447, HL.SW.v1.0.G000304, HL.SW.v1.0.G024474, HL.SW.v1.0.G012134, HL.SW.v1.0.G024883, HL.SW.v1.0.G037025, HL.SW.v1.0.G001310,
HL.SW.v1.0.G011063, HL.SW.v1.0.G020955, HL.SW.v1.0.G004932, HL.SW.v1.0.G021924, HL.SW.v1.0.G006441, HL.SW.v1.0.G033160, HL.SW.v1.0.G015811, HL.SW.v1.0.G025239, HL.SW.v1.0.G000040, HL.SW.v1.0.G020408, HL.SW.v1.0.G031355, HL.SW.v1.0.G042277, HL.SW.v1.0.G008568, HL.SW.v1.0.G038000, HL.SW.v1.0.G014579, HL.SW.v1.0.G017932, HL.SW.v1.0.G008324, HL.SW.v1.0.G018953, HL.SW.v1.0.G030012, HL.SW.v1.0.G005958, HL.SW.v1.0.G001089, HL.SW.v1.0.G042396, HL.SW.v1.0.G020625, HL.SW.v1.0.G027597, HL.SW.v1.0.G039428,
HL.SW.v1.0.G029488, HL.SW.v1.0.G025799, HL.SW.v1.0.G027097, HL.SW.v1.0.G002915, HL.SW.v1.0.G044233, HL.SW.v1.0.G023691, HL.SW.v1.0.G044209, HL.SW.v1.0.G037482, HL.SW.v1.0.G035007, HL.SW.v1.0.G027084, HL.SW.v1.0.G003692, HL.SW.v1.0.G033637, HL.SW.v1.0.G030002, HL.SW.v1.0.G012739, HL.SW.v1.0.G013107, HL.SW.v1.0.G022537, HL.SW.v1.0.G032517, HL.SW.v1.0.G015332, HL.SW.v1.0.G036702, HL.SW.v1.0.G035432, HL.SW.v1.0.G045762, HL.SW.v1.0.G004066, HL.SW.v1.0.G036169, HL.SW.v1.0.G019934, HL.SW.v1.0.G045492,
HL.SW.v1.0.G032760, HL.SW.v1.0.G026948, HL.SW.v1.0.G028238, HL.SW.v1.0.G035411, HL.SW.v1.0.G025075, HL.SW.v1.0.G044157, HL.SW.v1.0.G027138, HL.SW.v1.0.G001969, HL.SW.v1.0.G024268, HL.SW.v1.0.G034979, HL.SW.v1.0.G037401, HL.SW.v1.0.G026107, HL.SW.v1.0.G023127, HL.SW.v1.0.G033788, HL.SW.v1.0.G041110, HL.SW.v1.0.G045277, HL.SW.v1.0.G041648, HL.SW.v1.0.G014822, HL.SW.v1.0.G001439, HL.SW.v1.0.G021434, HL.SW.v1.0.G015595, HL.SW.v1.0.G033298, HL.SW.v1.0.G044551, HL.SW.v1.0.G028934, HL.SW.v1.0.G045119,
HL.SW.v1.0.G000829, HL.SW.v1.0.G019907, HL.SW.v1.0.G020208, HL.SW.v1.0.G005008, HL.SW.v1.0.G026797, HL.SW.v1.0.G031535, HL.SW.v1.0.G034390, HL.SW.v1.0.G018392, HL.SW.v1.0.G005141, HL.SW.v1.0.G012857, HL.SW.v1.0.G005809, HL.SW.v1.0.G040703, HL.SW.v1.0.G006573, HL.SW.v1.0.G037414, HL.SW.v1.0.G011685, HL.SW.v1.0.G029259, HL.SW.v1.0.G028869, HL.SW.v1.0.G022959, HL.SW.v1.0.G028976, HL.SW.v1.0.G010674, HL.SW.v1.0.G003502, HL.SW.v1.0.G029904, HL.SW.v1.0.G023675, HL.SW.v1.0.G038658, HL.SW.v1.0.G041520,
HL.SW.v1.0.G039573, HL.SW.v1.0.G025942, HL.SW.v1.0.G042435, HL.SW.v1.0.G028964, HL.SW.v1.0.G030648, HL.SW.v1.0.G016647, HL.SW.v1.0.G038803, HL.SW.v1.0.G009372, HL.SW.v1.0.G027846, HL.SW.v1.0.G004046, HL.SW.v1.0.G032226, HL.SW.v1.0.G034847, HL.SW.v1.0.G024933, HL.SW.v1.0.G040671, HL.SW.v1.0.G004811, HL.SW.v1.0.G041298, HL.SW.v1.0.G004901, HL.SW.v1.0.G028114, HL.SW.v1.0.G034785, HL.SW.v1.0.G007235, HL.SW.v1.0.G001428, HL.SW.v1.0.G036534, HL.SW.v1.0.G021673, HL.SW.v1.0.G001385, HL.SW.v1.0.G007539,
HL.SW.v1.0.G022874, HL.SW.v1.0.G005520, HL.SW.v1.0.G015222, HL.SW.v1.0.G019547, HL.SW.v1.0.G045037, HL.SW.v1.0.G027506, HL.SW.v1.0.G027014, HL.SW.v1.0.G036975, HL.SW.v1.0.G001729, HL.SW.v1.0.G041695, HL.SW.v1.0.G020052, HL.SW.v1.0.G029752, HL.SW.v1.0.G009483, HL.SW.v1.0.G045426, HL.SW.v1.0.G038702, HL.SW.v1.0.G035900, HL.SW.v1.0.G013804, HL.SW.v1.0.G003448, HL.SW.v1.0.G020832, HL.SW.v1.0.G020551, HL.SW.v1.0.G015478, HL.SW.v1.0.G027255, HL.SW.v1.0.G025574, HL.SW.v1.0.G001062, HL.SW.v1.0.G044103,
HL.SW.v1.0.G005365, HL.SW.v1.0.G014438, HL.SW.v1.0.G036258, HL.SW.v1.0.G012477, HL.SW.v1.0.G001596, HL.SW.v1.0.G018557, HL.SW.v1.0.G046690, HL.SW.v1.0.G029714, HL.SW.v1.0.G019177, HL.SW.v1.0.G036860, HL.SW.v1.0.G044195, HL.SW.v1.0.G001140, HL.SW.v1.0.G012736, HL.SW.v1.0.G014325, HL.SW.v1.0.G036268, HL.SW.v1.0.G044927, HL.SW.v1.0.G041626, HL.SW.v1.0.G024937, HL.SW.v1.0.G037483, HL.SW.v1.0.G034455, HL.SW.v1.0.G005221, HL.SW.v1.0.G012982, HL.SW.v1.0.G045287, HL.SW.v1.0.G029530, HL.SW.v1.0.G031499,
HL.SW.v1.0.G003805, HL.SW.v1.0.G043890, HL.SW.v1.0.G033358, HL.SW.v1.0.G000003, HL.SW.v1.0.G034138, HL.SW.v1.0.G044564, HL.SW.v1.0.G003768, HL.SW.v1.0.G026693, HL.SW.v1.0.G040738, HL.SW.v1.0.G022536, HL.SW.v1.0.G033514, HL.SW.v1.0.G031954, HL.SW.v1.0.G031712, HL.SW.v1.0.G041870, HL.SW.v1.0.G021674, HL.SW.v1.0.G027645, HL.SW.v1.0.G003653, HL.SW.v1.0.G045653, HL.SW.v1.0.G006270, HL.SW.v1.0.G025941, HL.SW.v1.0.G000357, HL.SW.v1.0.G020489, HL.SW.v1.0.G033401, HL.SW.v1.0.G035050, HL.SW.v1.0.G008654,
HL.SW.v1.0.G012357, HL.SW.v1.0.G017569, HL.SW.v1.0.G004381, HL.SW.v1.0.G019114, HL.SW.v1.0.G011402, HL.SW.v1.0.G039878, HL.SW.v1.0.G031713, HL.SW.v1.0.G014516, HL.SW.v1.0.G005403, HL.SW.v1.0.G025642, HL.SW.v1.0.G043450, HL.SW.v1.0.G020043, HL.SW.v1.0.G044505, HL.SW.v1.0.G014374, HL.SW.v1.0.G034566, HL.SW.v1.0.G032231, HL.SW.v1.0.G018583, HL.SW.v1.0.G006079, HL.SW.v1.0.G043810, HL.SW.v1.0.G017301, HL.SW.v1.0.G011858, HL.SW.v1.0.G038145, HL.SW.v1.0.G016995, HL.SW.v1.0.G037729, HL.SW.v1.0.G008736,
HL.SW.v1.0.G042910, HL.SW.v1.0.G001919, HL.SW.v1.0.G024472, HL.SW.v1.0.G004296, HL.SW.v1.0.G030181, HL.SW.v1.0.G008446, HL.SW.v1.0.G012412, HL.SW.v1.0.G035626, HL.SW.v1.0.G027371, HL.SW.v1.0.G024260, HL.SW.v1.0.G033704, HL.SW.v1.0.G015665, HL.SW.v1.0.G002759, HL.SW.v1.0.G037883, HL.SW.v1.0.G035317, HL.SW.v1.0.G035844, HL.SW.v1.0.G015234, HL.SW.v1.0.G035599, HL.SW.v1.0.G028065, HL.SW.v1.0.G016401, HL.SW.v1.0.G009048, HL.SW.v1.0.G008670, HL.SW.v1.0.G024415, HL.SW.v1.0.G024394, HL.SW.v1.0.G026000,
HL.SW.v1.0.G006699, HL.SW.v1.0.G026158, HL.SW.v1.0.G000707, HL.SW.v1.0.G034794, HL.SW.v1.0.G042771, HL.SW.v1.0.G023259, HL.SW.v1.0.G033345, HL.SW.v1.0.G012254, HL.SW.v1.0.G021676, HL.SW.v1.0.G020879, HL.SW.v1.0.G028611, HL.SW.v1.0.G003380, HL.SW.v1.0.G030264, HL.SW.v1.0.G025165, HL.SW.v1.0.G021601, HL.SW.v1.0.G011174, HL.SW.v1.0.G039891, HL.SW.v1.0.G039770, HL.SW.v1.0.G001346, HL.SW.v1.0.G017777, HL.SW.v1.0.G007364, HL.SW.v1.0.G008892, HL.SW.v1.0.G025639, HL.SW.v1.0.G014767, HL.SW.v1.0.G037385,
HL.SW.v1.0.G034918, HL.SW.v1.0.G016494, HL.SW.v1.0.G030612, HL.SW.v1.0.G037075, HL.SW.v1.0.G004664, HL.SW.v1.0.G025166, HL.SW.v1.0.G021715, HL.SW.v1.0.G003482, HL.SW.v1.0.G015516, HL.SW.v1.0.G039961, HL.SW.v1.0.G040633, HL.SW.v1.0.G007106, HL.SW.v1.0.G033840, HL.SW.v1.0.G006497, HL.SW.v1.0.G041999, HL.SW.v1.0.G041514, HL.SW.v1.0.G009493, HL.SW.v1.0.G036260, HL.SW.v1.0.G015836, HL.SW.v1.0.G012104, HL.SW.v1.0.G024210, HL.SW.v1.0.G034922, HL.SW.v1.0.G021284, HL.SW.v1.0.G044036, HL.SW.v1.0.G016724,
HL.SW.v1.0.G002969, HL.SW.v1.0.G027067, HL.SW.v1.0.G038324, HL.SW.v1.0.G028810, HL.SW.v1.0.G001509, HL.SW.v1.0.G021999, HL.SW.v1.0.G014675, HL.SW.v1.0.G032951, HL.SW.v1.0.G042072, HL.SW.v1.0.G011021, HL.SW.v1.0.G036658, HL.SW.v1.0.G012771, HL.SW.v1.0.G026592, HL.SW.v1.0.G017390, HL.SW.v1.0.G040722, HL.SW.v1.0.G001840, HL.SW.v1.0.G024703, HL.SW.v1.0.G042402, HL.SW.v1.0.G005920, HL.SW.v1.0.G035284, HL.SW.v1.0.G004480, HL.SW.v1.0.G017871, HL.SW.v1.0.G042083, HL.SW.v1.0.G026361, HL.SW.v1.0.G041827,
HL.SW.v1.0.G020210, HL.SW.v1.0.G017350, HL.SW.v1.0.G000743, HL.SW.v1.0.G028504, HL.SW.v1.0.G008010, HL.SW.v1.0.G024168, HL.SW.v1.0.G003654, HL.SW.v1.0.G036469, HL.SW.v1.0.G023850, HL.SW.v1.0.G003325, HL.SW.v1.0.G003405, HL.SW.v1.0.G009394, HL.SW.v1.0.G043109, HL.SW.v1.0.G004252, HL.SW.v1.0.G040577, HL.SW.v1.0.G010987, HL.SW.v1.0.G024928, HL.SW.v1.0.G020534, HL.SW.v1.0.G020777, HL.SW.v1.0.G008308, HL.SW.v1.0.G030233, HL.SW.v1.0.G009895, HL.SW.v1.0.G007413, HL.SW.v1.0.G028361, HL.SW.v1.0.G038406,
HL.SW.v1.0.G028590, HL.SW.v1.0.G006477, HL.SW.v1.0.G028063, HL.SW.v1.0.G007626, HL.SW.v1.0.G014141, HL.SW.v1.0.G012585, HL.SW.v1.0.G033356, HL.SW.v1.0.G006768, HL.SW.v1.0.G035749, HL.SW.v1.0.G017687, HL.SW.v1.0.G015453, HL.SW.v1.0.G027899, HL.SW.v1.0.G036513, HL.SW.v1.0.G007139, HL.SW.v1.0.G008879, HL.SW.v1.0.G000940, HL.SW.v1.0.G017487, HL.SW.v1.0.G005610, HL.SW.v1.0.G026399, HL.SW.v1.0.G025265, HL.SW.v1.0.G006077, HL.SW.v1.0.G004259, HL.SW.v1.0.G000802, HL.SW.v1.0.G013304, HL.SW.v1.0.G007736,
HL.SW.v1.0.G026732, HL.SW.v1.0.G029916, HL.SW.v1.0.G011540, HL.SW.v1.0.G022840, HL.SW.v1.0.G010978, HL.SW.v1.0.G037125, HL.SW.v1.0.G001500, HL.SW.v1.0.G044839, HL.SW.v1.0.G023430, HL.SW.v1.0.G042120, HL.SW.v1.0.G042765, HL.SW.v1.0.G020048, HL.SW.v1.0.G025074, HL.SW.v1.0.G006865, HL.SW.v1.0.G035124, HL.SW.v1.0.G019806, HL.SW.v1.0.G041440, HL.SW.v1.0.G046583, HL.SW.v1.0.G011974, HL.SW.v1.0.G013422, HL.SW.v1.0.G000289, HL.SW.v1.0.G009047, HL.SW.v1.0.G044808, HL.SW.v1.0.G037962, HL.SW.v1.0.G035568,
HL.SW.v1.0.G028043, HL.SW.v1.0.G014108, HL.SW.v1.0.G002989, HL.SW.v1.0.G010109, HL.SW.v1.0.G008757, HL.SW.v1.0.G009485, HL.SW.v1.0.G043965, HL.SW.v1.0.G026830, HL.SW.v1.0.G030788, HL.SW.v1.0.G016174, HL.SW.v1.0.G043099, HL.SW.v1.0.G027168, HL.SW.v1.0.G045561, HL.SW.v1.0.G002000, HL.SW.v1.0.G043575, HL.SW.v1.0.G040277, HL.SW.v1.0.G010742, HL.SW.v1.0.G025549, HL.SW.v1.0.G008265, HL.SW.v1.0.G023257, HL.SW.v1.0.G010388, HL.SW.v1.0.G027462, HL.SW.v1.0.G023907, HL.SW.v1.0.G035718, HL.SW.v1.0.G046305,
HL.SW.v1.0.G011934, HL.SW.v1.0.G040025, HL.SW.v1.0.G015439, HL.SW.v1.0.G040445, HL.SW.v1.0.G024100, HL.SW.v1.0.G044344, HL.SW.v1.0.G046169, HL.SW.v1.0.G016695, HL.SW.v1.0.G033903, HL.SW.v1.0.G029922, HL.SW.v1.0.G013637, HL.SW.v1.0.G023252, HL.SW.v1.0.G022434, HL.SW.v1.0.G003044, HL.SW.v1.0.G015667, HL.SW.v1.0.G039144, HL.SW.v1.0.G013395, HL.SW.v1.0.G033833, HL.SW.v1.0.G045338, HL.SW.v1.0.G039043, HL.SW.v1.0.G038155, HL.SW.v1.0.G037049, HL.SW.v1.0.G008458, HL.SW.v1.0.G042304, HL.SW.v1.0.G033783,
HL.SW.v1.0.G018902, HL.SW.v1.0.G010027, HL.SW.v1.0.G024993, HL.SW.v1.0.G037233, HL.SW.v1.0.G021363, HL.SW.v1.0.G029414, HL.SW.v1.0.G045142, HL.SW.v1.0.G027884, HL.SW.v1.0.G032250, HL.SW.v1.0.G017224, HL.SW.v1.0.G013250, HL.SW.v1.0.G043824, HL.SW.v1.0.G035377, HL.SW.v1.0.G034129, HL.SW.v1.0.G033079, HL.SW.v1.0.G014453, HL.SW.v1.0.G034564, HL.SW.v1.0.G027179, HL.SW.v1.0.G008556, HL.SW.v1.0.G007432, HL.SW.v1.0.G040543, HL.SW.v1.0.G040423, HL.SW.v1.0.G012119, HL.SW.v1.0.G038379, HL.SW.v1.0.G011196,
HL.SW.v1.0.G046307, HL.SW.v1.0.G030485, HL.SW.v1.0.G010870, HL.SW.v1.0.G024319, HL.SW.v1.0.G045032, HL.SW.v1.0.G031758, HL.SW.v1.0.G014707, HL.SW.v1.0.G020853, HL.SW.v1.0.G018498, HL.SW.v1.0.G023743, HL.SW.v1.0.G020200, HL.SW.v1.0.G037761, HL.SW.v1.0.G019660, HL.SW.v1.0.G038993, HL.SW.v1.0.G015350, HL.SW.v1.0.G019442, HL.SW.v1.0.G004741, HL.SW.v1.0.G046413, HL.SW.v1.0.G016515, HL.SW.v1.0.G036906, HL.SW.v1.0.G038294, HL.SW.v1.0.G012699, HL.SW.v1.0.G036667, HL.SW.v1.0.G015042, HL.SW.v1.0.G025244,
HL.SW.v1.0.G014688, HL.SW.v1.0.G038904, HL.SW.v1.0.G013033, HL.SW.v1.0.G001875, HL.SW.v1.0.G021969, HL.SW.v1.0.G018675, HL.SW.v1.0.G020850, HL.SW.v1.0.G008599, HL.SW.v1.0.G044516, HL.SW.v1.0.G020672, HL.SW.v1.0.G008899, HL.SW.v1.0.G039514, HL.SW.v1.0.G026043, HL.SW.v1.0.G041661, HL.SW.v1.0.G019388, HL.SW.v1.0.G044423, HL.SW.v1.0.G009901, HL.SW.v1.0.G009817, HL.SW.v1.0.G023059, HL.SW.v1.0.G022753, HL.SW.v1.0.G001277, HL.SW.v1.0.G013357, HL.SW.v1.0.G010179, HL.SW.v1.0.G004847, HL.SW.v1.0.G027240,
HL.SW.v1.0.G007525, HL.SW.v1.0.G038579, HL.SW.v1.0.G006955, HL.SW.v1.0.G011887, HL.SW.v1.0.G036256, HL.SW.v1.0.G016738, HL.SW.v1.0.G044509, HL.SW.v1.0.G026866, HL.SW.v1.0.G011118, HL.SW.v1.0.G002869, HL.SW.v1.0.G031145, HL.SW.v1.0.G012257, HL.SW.v1.0.G044131, HL.SW.v1.0.G034294, HL.SW.v1.0.G046442, HL.SW.v1.0.G040366, HL.SW.v1.0.G027094, HL.SW.v1.0.G024213, HL.SW.v1.0.G008140, HL.SW.v1.0.G001311, HL.SW.v1.0.G016964, HL.SW.v1.0.G046573, HL.SW.v1.0.G035429, HL.SW.v1.0.G013453, HL.SW.v1.0.G037425,
HL.SW.v1.0.G001153, HL.SW.v1.0.G030577, HL.SW.v1.0.G024253, HL.SW.v1.0.G020996, HL.SW.v1.0.G022837, HL.SW.v1.0.G019055, HL.SW.v1.0.G001231, HL.SW.v1.0.G012374, HL.SW.v1.0.G020595, HL.SW.v1.0.G028351, HL.SW.v1.0.G005027, HL.SW.v1.0.G021593, HL.SW.v1.0.G008414, HL.SW.v1.0.G040333, HL.SW.v1.0.G046276, HL.SW.v1.0.G039881, HL.SW.v1.0.G033044, HL.SW.v1.0.G014913, HL.SW.v1.0.G011444, HL.SW.v1.0.G041683, HL.SW.v1.0.G020164, HL.SW.v1.0.G021825, HL.SW.v1.0.G006431, HL.SW.v1.0.G025146, HL.SW.v1.0.G012753,
HL.SW.v1.0.G031572, HL.SW.v1.0.G002901, HL.SW.v1.0.G043803, HL.SW.v1.0.G001179, HL.SW.v1.0.G006513, HL.SW.v1.0.G015224, HL.SW.v1.0.G023627, HL.SW.v1.0.G044871, HL.SW.v1.0.G034350, HL.SW.v1.0.G038431, HL.SW.v1.0.G032676, HL.SW.v1.0.G033272, HL.SW.v1.0.G036566, HL.SW.v1.0.G003306, HL.SW.v1.0.G014740, HL.SW.v1.0.G011496, HL.SW.v1.0.G042086, HL.SW.v1.0.G010333, HL.SW.v1.0.G036879, HL.SW.v1.0.G004873, HL.SW.v1.0.G017787, HL.SW.v1.0.G027592, HL.SW.v1.0.G033723, HL.SW.v1.0.G003971, HL.SW.v1.0.G014298,
HL.SW.v1.0.G035715, HL.SW.v1.0.G008794, HL.SW.v1.0.G031983, HL.SW.v1.0.G006406, HL.SW.v1.0.G017303, HL.SW.v1.0.G001388, HL.SW.v1.0.G022278, HL.SW.v1.0.G011616, HL.SW.v1.0.G001309, HL.SW.v1.0.G040680, HL.SW.v1.0.G033451, HL.SW.v1.0.G038554, HL.SW.v1.0.G031959, HL.SW.v1.0.G036684, HL.SW.v1.0.G022570, HL.SW.v1.0.G000518, HL.SW.v1.0.G017635, HL.SW.v1.0.G015731, HL.SW.v1.0.G003629, HL.SW.v1.0.G019380, HL.SW.v1.0.G028874, HL.SW.v1.0.G035717, HL.SW.v1.0.G007811, HL.SW.v1.0.G031599, HL.SW.v1.0.G005685,
HL.SW.v1.0.G043967, HL.SW.v1.0.G006588, HL.SW.v1.0.G020351, HL.SW.v1.0.G005219, HL.SW.v1.0.G008000, HL.SW.v1.0.G017226, HL.SW.v1.0.G028257, HL.SW.v1.0.G026761, HL.SW.v1.0.G015981, HL.SW.v1.0.G008062, HL.SW.v1.0.G040408, HL.SW.v1.0.G004980, HL.SW.v1.0.G011034, HL.SW.v1.0.G015444, HL.SW.v1.0.G037017, HL.SW.v1.0.G027741, HL.SW.v1.0.G010441, HL.SW.v1.0.G008984, HL.SW.v1.0.G009890, HL.SW.v1.0.G029415, HL.SW.v1.0.G028842, HL.SW.v1.0.G003626, HL.SW.v1.0.G016980, HL.SW.v1.0.G019033, HL.SW.v1.0.G022921,
HL.SW.v1.0.G042912, HL.SW.v1.0.G034059, HL.SW.v1.0.G017022, HL.SW.v1.0.G008641, HL.SW.v1.0.G031337, HL.SW.v1.0.G016069, HL.SW.v1.0.G037205, HL.SW.v1.0.G036814, HL.SW.v1.0.G011833, HL.SW.v1.0.G044276, HL.SW.v1.0.G012624, HL.SW.v1.0.G017070, HL.SW.v1.0.G005447, HL.SW.v1.0.G031533, HL.SW.v1.0.G023137, HL.SW.v1.0.G046148, HL.SW.v1.0.G018754, HL.SW.v1.0.G043188, HL.SW.v1.0.G029769, HL.SW.v1.0.G045941, HL.SW.v1.0.G011527, HL.SW.v1.0.G041849, HL.SW.v1.0.G039680, HL.SW.v1.0.G038343, HL.SW.v1.0.G034060,
HL.SW.v1.0.G024247, HL.SW.v1.0.G023903, HL.SW.v1.0.G016696, HL.SW.v1.0.G039628, HL.SW.v1.0.G031552, HL.SW.v1.0.G007417, HL.SW.v1.0.G007221, HL.SW.v1.0.G041008, HL.SW.v1.0.G025667, HL.SW.v1.0.G011093, HL.SW.v1.0.G043601, HL.SW.v1.0.G012051, HL.SW.v1.0.G021006, HL.SW.v1.0.G039827, HL.SW.v1.0.G036991, HL.SW.v1.0.G015409, HL.SW.v1.0.G007101, HL.SW.v1.0.G039205, HL.SW.v1.0.G001301, HL.SW.v1.0.G031352, HL.SW.v1.0.G018240, HL.SW.v1.0.G042626, HL.SW.v1.0.G033242, HL.SW.v1.0.G013616, HL.SW.v1.0.G015382,
HL.SW.v1.0.G021627, HL.SW.v1.0.G042824, HL.SW.v1.0.G040795, HL.SW.v1.0.G000855, HL.SW.v1.0.G037514, HL.SW.v1.0.G025899, HL.SW.v1.0.G030560, HL.SW.v1.0.G032212, HL.SW.v1.0.G002422, HL.SW.v1.0.G016681, HL.SW.v1.0.G013218, HL.SW.v1.0.G035547, HL.SW.v1.0.G025807, HL.SW.v1.0.G035470, HL.SW.v1.0.G038237, HL.SW.v1.0.G012951, HL.SW.v1.0.G001344, HL.SW.v1.0.G042677, HL.SW.v1.0.G013410, HL.SW.v1.0.G029311, HL.SW.v1.0.G026870, HL.SW.v1.0.G013114, HL.SW.v1.0.G009140, HL.SW.v1.0.G038455, HL.SW.v1.0.G023557,
HL.SW.v1.0.G002448, HL.SW.v1.0.G006055, HL.SW.v1.0.G025778, HL.SW.v1.0.G032306, HL.SW.v1.0.G030785, HL.SW.v1.0.G002971, HL.SW.v1.0.G002245, HL.SW.v1.0.G041497, HL.SW.v1.0.G015038, HL.SW.v1.0.G009711, HL.SW.v1.0.G001645, HL.SW.v1.0.G016331, HL.SW.v1.0.G032143, HL.SW.v1.0.G039572, HL.SW.v1.0.G037234, HL.SW.v1.0.G000651, HL.SW.v1.0.G040758, HL.SW.v1.0.G000309, HL.SW.v1.0.G000782, HL.SW.v1.0.G024285, HL.SW.v1.0.G043312, HL.SW.v1.0.G015781, HL.SW.v1.0.G037250, HL.SW.v1.0.G027991, HL.SW.v1.0.G005482,
HL.SW.v1.0.G031109, HL.SW.v1.0.G039241, HL.SW.v1.0.G000458, HL.SW.v1.0.G039818, HL.SW.v1.0.G026508, HL.SW.v1.0.G011692, HL.SW.v1.0.G017448, HL.SW.v1.0.G031423, HL.SW.v1.0.G016542, HL.SW.v1.0.G034702, HL.SW.v1.0.G045160, HL.SW.v1.0.G046319, HL.SW.v1.0.G038848, HL.SW.v1.0.G020392, HL.SW.v1.0.G043260, HL.SW.v1.0.G036863, HL.SW.v1.0.G040334, HL.SW.v1.0.G013653, HL.SW.v1.0.G033506, HL.SW.v1.0.G008451, HL.SW.v1.0.G045242, HL.SW.v1.0.G042397, HL.SW.v1.0.G036698, HL.SW.v1.0.G038541, HL.SW.v1.0.G004840,
HL.SW.v1.0.G012991, HL.SW.v1.0.G037742, HL.SW.v1.0.G027294, HL.SW.v1.0.G000093, HL.SW.v1.0.G028196, HL.SW.v1.0.G038901, HL.SW.v1.0.G031335, HL.SW.v1.0.G028520, HL.SW.v1.0.G007291, HL.SW.v1.0.G034753, HL.SW.v1.0.G043978, HL.SW.v1.0.G043184, HL.SW.v1.0.G037690, HL.SW.v1.0.G014991, HL.SW.v1.0.G011902, HL.SW.v1.0.G034269, HL.SW.v1.0.G002738, HL.SW.v1.0.G016658, HL.SW.v1.0.G018708, HL.SW.v1.0.G035088, HL.SW.v1.0.G016527, HL.SW.v1.0.G001222, HL.SW.v1.0.G019923, HL.SW.v1.0.G018843, HL.SW.v1.0.G019467,
HL.SW.v1.0.G043317, HL.SW.v1.0.G044898, HL.SW.v1.0.G015305, HL.SW.v1.0.G011381, HL.SW.v1.0.G042546, HL.SW.v1.0.G027864, HL.SW.v1.0.G036805, HL.SW.v1.0.G003998, HL.SW.v1.0.G043811, HL.SW.v1.0.G011564, HL.SW.v1.0.G019341, HL.SW.v1.0.G028438, HL.SW.v1.0.G008848, HL.SW.v1.0.G029559, HL.SW.v1.0.G030524, HL.SW.v1.0.G006416, HL.SW.v1.0.G019567, HL.SW.v1.0.G036289, HL.SW.v1.0.G045487, HL.SW.v1.0.G009380, HL.SW.v1.0.G014609, HL.SW.v1.0.G024135, HL.SW.v1.0.G004185, HL.SW.v1.0.G004994, HL.SW.v1.0.G010484,
HL.SW.v1.0.G030292, HL.SW.v1.0.G015402, HL.SW.v1.0.G041059, HL.SW.v1.0.G034275, HL.SW.v1.0.G029346, HL.SW.v1.0.G011669, HL.SW.v1.0.G003887, HL.SW.v1.0.G027842, HL.SW.v1.0.G003783, HL.SW.v1.0.G028751, HL.SW.v1.0.G028032, HL.SW.v1.0.G011280, HL.SW.v1.0.G029853, HL.SW.v1.0.G012623, HL.SW.v1.0.G045305, HL.SW.v1.0.G000281, HL.SW.v1.0.G036392, HL.SW.v1.0.G025386, HL.SW.v1.0.G028436, HL.SW.v1.0.G022117, HL.SW.v1.0.G044444, HL.SW.v1.0.G034188, HL.SW.v1.0.G021093, HL.SW.v1.0.G045195, HL.SW.v1.0.G034629
